Organism: endosymbiont of Galathealinum brachiosum. Proteins placed by automatic annotation (unreviewed entries).

Sub-pathway: chorismate from D-erythrose 4-phosphate and phosphoenolpyruvate
Step 1 of 7: 3-deoxy-7-phosphoheptulonate synthase (EC 2.5.1.54). Genes: DIZ80_02830 (A0A370DHM6)
  D-erythrose 4-phosphate + phosphoenolpyruvate + H2O = 7-phospho-2-dehydro-3-deoxy-D-arabino-heptonate + phosphate [RHEA:14717]
Step 2 of 7: 3-dehydroquinate synthase (EC 4.2.3.4). Genes: aroB (DIZ80_16460, A0A370D9U0)
  7-phospho-2-dehydro-3-deoxy-D-arabino-heptonate = 3-dehydroquinate + phosphate [RHEA:21968]
Step 3 of 7: 3-dehydroquinate dehydratase (EC 4.2.1.10). Genes: aroQ (DIZ80_15995, A0A370DBM0)
  3-dehydroquinate = 3-dehydroshikimate + H2O [RHEA:21096]
Step 4 of 7: shikimate dehydrogenase (NADP(+)) (EC 1.1.1.25). Genes: aroE (DIZ80_08940, A0A370DC11)
  shikimate + NADP(+) = 3-dehydroshikimate + NADPH + H(+) [RHEA:17737]
Step 5 of 7: shikimate kinase (EC 2.7.1.71). Genes: aroK (DIZ80_16455, A0A370D9T5)
  shikimate + ATP = 3-phosphoshikimate + ADP + H(+) [RHEA:13121]
Step 6 of 7: 3-phosphoshikimate 1-carboxyvinyltransferase (EC 2.5.1.19). Genes: aroA (DIZ80_07235, A0A370DGA9)
  3-phosphoshikimate + phosphoenolpyruvate = 5-O-(1-carboxyvinyl)-3-phosphoshikimate + phosphate [RHEA:21256]
Step 7 of 7: chorismate synthase (EC 4.2.3.5). Genes: aroC (DIZ80_05190, A0A370DJ09)
  5-O-(1-carboxyvinyl)-3-phosphoshikimate = chorismate + phosphate [RHEA:21020]

Pathway: chorismate biosynthesis (metabolic intermediate biosynthesis) in endosymbiont of Galathealinum brachiosum.
